Organism: Novacetimonas cocois. Proteins placed by automatic annotation (unreviewed entries).

Sub-pathway: D-ribose 5-phosphate from beta-D-ribopyranose
Step 2 of 2: ribokinase (EC 2.7.1.15). Genes: rbsK (NJLHNGOC_08760, A0A365YVG1)
  D-ribose + ATP = D-ribose 5-phosphate + ADP + H(+) [RHEA:13697]

Pathway: D-ribose degradation (carbohydrate metabolism) in Novacetimonas cocois.
